Hydrogen sulfide biosynthesis in Actinobacillus lignieresii

Class: Sulfur metabolism. Proteins placed by automatic annotation (unreviewed entries).

Sub-pathway: hydrogen sulfide from sulfite (NADPH route)
Step 1 of 1: assimilatory sulfite reductase (NADPH) (EC 1.8.1.2). Genes: cysI (NCTC4191_02051, A0A380U3T9), cysJ (NCTC4191_02052, A0A380U652)
  hydrogen sulfide + 3 NADP(+) + 3 H2O = sulfite + 3 NADPH + 4 H(+) [RHEA:13801]
